Organism: Alkalibacterium subtropicum. Proteins placed by automatic annotation (unreviewed entries).

Sub-pathway: XMP from IMP
Step 1 of 1: IMP dehydrogenase (EC 1.1.1.205). Genes: guaB (SAMN04488102_1145, A0A1I1KM26)
  IMP + NAD(+) + H2O = XMP + NADH + H(+) [RHEA:11708]

Pathway: XMP biosynthesis via de novo pathway (purine metabolism) in Alkalibacterium subtropicum.
